Cytokinins-O-glucoside biosynthesis

Organism: Pistacia vera
Source: Plant Reactome R-PVE-1119473; GO: cytokinin biosynthetic process (GO:0009691)

Inferred computationally, by protein orthology, from the curated rice pathway; names of forms and residue numbers follow that pathway's proteins.

Part of: Hormone signaling, transport, and metabolism

Steps (the source gives no order):

1. trans-zeatin+UDP-D-glucose->trans-zeatin-O-glucoside+UDP
trans-zeatin + UDP-Glc => trans-zeatin-O-glucoside + UDP
Compartment: cytosol
Enzyme or catalyst: Trans-zeatin O-beta-D-glucosyltransferase, trans-zeatin O-beta-D-glucosyltransferase activity (EC 2.4.1.203)
Where:
  UDP-Glc = UDP-alpha-D-glucose(2-)
  Trans-zeatin O-beta-D-glucosyltransferase = any of LOC116141095, Homologues of UDP-glucoronosyl and UDP-glucosyl transferase domain containing protein (LOC_OS07G13770.1), Homologues of cytokinin-N-glucosyltransferase (LOC_OS07G13800.1), Homologues of cytokinin-N-glucosyltransferase 1 (LOC_OS07G13634.1), Homologues of cytokinin-O-glucosyltransferase 2 (LOC_OS04G25800.1), LOC116114667
  Homologues of UDP-glucoronosyl and UDP-glucosyl transferase domain containing protein (LOC_OS07G13770.1) = any of EVM0009017, LOC116121903, LOC116114701, LOC116121896, EVM0027808, LOC116138950, LOC116144965, EVM0000318, LOC116131842, EVM0022832, LOC116144976, EVM0014083, LOC116145031, LOC116121943, LOC116121944, EVM0018200
  Homologues of cytokinin-N-glucosyltransferase (LOC_OS07G13800.1) = any of EVM0009017, LOC116121903, LOC116114701, LOC116121896, EVM0027808, LOC116138950, LOC116144965, LOC116131842, EVM0000318, EVM0014083, LOC116144976, LOC116145031, LOC116121943, LOC116121944, EVM0018200
  Homologues of cytokinin-N-glucosyltransferase 1 (LOC_OS07G13634.1) = any of EVM0009017, LOC116121903, LOC116121896, LOC116114701, LOC116144965, EVM0000318, EVM0027808, LOC116131842, LOC116138950, EVM0022832, LOC116144976, LOC116125248, EVM0014083, LOC116145033, LOC116145031, LOC116121943, LOC116121944, EVM0018200
  Homologues of cytokinin-O-glucosyltransferase 2 (LOC_OS04G25800.1) = any of EVM0028020, LOC116133654, EVM0029143

2. dihydrozeatin+UDP-D-glucose->dihydrozeatin-O-glucoside+UDP
dihydrozeatin + UDP-Glc => dihydrozeatin-O-glucoside + UDP
Compartment: cytosol
Enzyme or catalyst: Trans-zeatin O-beta-D-glucosyltransferase, glycosyltransferase activity (EC 2.4)

3. cis-zeatin+UDP-D-glucose->cis-zeatin-O-glucoside+UDP
cis-zeatin + UDP-Glc => cis-zeatin-O-glucoside + UDP
Compartment: cytosol
Enzyme or catalyst: Cis-zeatin O-beta-D-glucosyltransferase, cis-zeatin O-beta-D-glucosyltransferase activity (EC 2.4.1.215)
Where:
  Cis-zeatin O-beta-D-glucosyltransferase = any of LOC116141095, Homologues of UDP-glucoronosyl and UDP-glucosyl transferase domain containing protein (LOC_OS07G13770.1), Homologues of cytokinin-N-glucosyltransferase 1 (LOC_OS07G13634.1), Homologues of cytokinin-O-glucosyltransferase 2 (LOC_OS04G25800.1), LOC116114667

4. dihydrozeatin-9-N-glucoside+UDP-D-glucose->dihydrozeatin-9-N-glucoside-O-glucoside+UDP
dihydrozeatin-9-N-glucoside + UDP-Glc => dihydrozeatin-9-N-glucoside-O-glucoside + UDP
Compartment: cytosol
Enzyme or catalyst: Trans-zeatin O-beta-D-glucosyltransferase, glycosyltransferase activity (EC 2.4)
Where:
  dihydrozeatin-9-N-glucoside = 9-(alpha-D-glucosyl)dihydrozeatin

Members (23): EVM0000318, EVM0009017, EVM0014083, EVM0018200, EVM0022832, EVM0027808, EVM0028020, EVM0029143, LOC116114667, LOC116114701, LOC116121896, LOC116121903, LOC116121943, LOC116121944, LOC116125248, LOC116131842, LOC116133654, LOC116138950, LOC116141095, LOC116144965, LOC116144976, LOC116145031, LOC116145033